Methylglyoxal Metabolism in Shewanella japonica KCTC 22435
Subsystem of EMBL GEMs Shewanella japonica KCTC 22435, a genome-scale metabolic model of Shewanella japonica KCTC 22435. It holds 4 reactions and 5 genes.
The model file names no subsystems; reactions are grouped by the subsystem or pathway that their identifiers have in BiGG, VMH, KEGG or MetaCyc, so a group may be only a fragment of its pathway.

reaction | equation | compartment | EC | gene rule | PMID
MGSA: Methylglyoxal synthase | Dihydroxyacetone phosphate -> Methylglyoxal + Phosphate | cytosol | 4.2.3.3 | none (spontaneous) | -
ALR2: Aldose reductase (methylglyoxal) | H+ + Methylglyoxal + NADPH -> Acetol + NADP+ | cytosol | 1.1.1.- | WP_080914844.1 | -
LGTHL: Lactoylglutathione lyase | Reduced glutathione + Methylglyoxal -> (R)-S-Lactoylglutathione | cytosol | 4.4.1.5 | WP_055024886.1 or WP_080915596.1 | -
GLYOX: Hydroxyacylglutathione hydrolase | H2O + (R)-S-Lactoylglutathione -> Reduced glutathione + H+ + D-Lactate | cytosol | 3.1.2.6 | WP_055026099.1 or WP_080915566.1 | -

Genes: WP_080914844.1, WP_055026099.1, WP_080915566.1, WP_055024886.1, WP_080915596.1